Lipid metabolism > lipid degradation > fatty acid degradation > core beta-oxidation > 3-ketoacyl-CoA thiolase (KAT)
Acer truncatum, MapMan bin assignment (PLAZA 5.0)

Identifier: 5.7.3.2.3
Parent bin: Lipid metabolism > lipid degradation > fatty acid degradation > core beta-oxidation

Genes assigned to this bin (2):
- Atru.chr4.1777
- Atru.chr5.1871
